A KEGG organism pathway
Organism: Rhodobacter capsulatus (Prokaryotes > Bacteria > Alphaproteobacteria > Rhodobacter)
Derived from the reference map by orthology, which does not show that the pathway is active here.

## Reaction sequence 1 (genes listed for only part of it)
1) D-Erythrose 4-phosphate <=> 4-Phospho-D-erythronate. Reaction R01825. No gene is listed for this step.
2) 4-Phospho-D-erythronate <=> 2-Oxo-3-hydroxy-4-phosphobutanoate. Reaction R04210. No gene is listed for this step.
3) 2-Oxo-3-hydroxy-4-phosphobutanoate <=> O-Phospho-4-hydroxy-L-threonine. O-Phospho-4-hydroxy-L-threonine + 2-Oxoglutarate <=> 2-Oxo-3-hydroxy-4-phosphobutanoate + L-Glutamate (R05085, EC 2.6.1.52). Catalysed by phosphoserine aminotransferase: serC (RCAP_rcc03446).
4) O-Phospho-4-hydroxy-L-threonine => 2-Amino-3-oxo-4-phosphonooxybutyrate. O-Phospho-4-hydroxy-L-threonine + NAD+ <=> 2-Amino-3-oxo-4-phosphonooxybutyrate + NADH + H+ (R05681, EC 1.1.1.262). Catalysed by 4-hydroxythreonine-4-phosphate dehydrogenase: pdxA (RCAP_rcc02690).
5) 2-Amino-3-oxo-4-phosphonooxybutyrate => 3-Amino-2-oxopropyl phosphate. 2-Amino-3-oxo-4-phosphonooxybutyrate <=> 3-Amino-2-oxopropyl phosphate + CO2 (R07406, EC 1.1.1.262). Catalysed by 4-hydroxythreonine-4-phosphate dehydrogenase: pdxA.
6) 3-Amino-2-oxopropyl phosphate => Pyridoxine phosphate. 3-Amino-2-oxopropyl phosphate + 1-Deoxy-D-xylulose 5-phosphate <=> Pyridoxine phosphate + Orthophosphate + 2 H2O (R05838, EC 2.6.99.2). Catalysed by pyridoxine 5-phosphate synthase: pdxJ (RCAP_rcc03315).
7) Pyridoxine phosphate => Pyridoxal phosphate. Pyridoxine phosphate + Oxygen <=> Hydrogen peroxide + Pyridoxal phosphate (R00278, EC 1.4.3.5). Catalysed by pyridoxamine 5'-phosphate oxidase: pdxH (RCAP_rcc02349).

## Further reactions
* O-Phospho-4-hydroxy-L-threonine => 4-Hydroxy-L-threonine. O-Phospho-4-hydroxy-L-threonine + H2O <=> 4-Hydroxy-L-threonine + Orthophosphate (R05086, EC 4.2.3.1). Catalysed by threonine synthase: thrC (RCAP_rcc03096).
* Pyridoxine <=> Pyridoxal. Pyridoxine + Oxygen <=> Pyridoxal + Hydrogen peroxide (R01711, EC 1.4.3.5). Catalysed by pyridoxamine 5'-phosphate oxidase: pdxH.
* Pyridoxamine phosphate => Pyridoxal phosphate. Pyridoxamine phosphate + H2O + Oxygen <=> Pyridoxal phosphate + Ammonia + Hydrogen peroxide (R00277, EC 1.4.3.5). Catalysed by pyridoxamine 5'-phosphate oxidase: pdxH.
* Pyridoxamine <=> Pyridoxal. Pyridoxamine + H2O + Oxygen <=> Pyridoxal + Ammonia + Hydrogen peroxide (R01710, EC 1.4.3.5). Catalysed by pyridoxamine 5'-phosphate oxidase: pdxH.

## Compounds on the reference map, across all species
Pyridoxal phosphate; L-Glutamine; D-Ribose 5-phosphate; D-Glyceraldehyde 3-phosphate; Succinate semialdehyde; Pyridoxal; Glycolaldehyde; D-Erythrose 4-phosphate; Pyridoxine; Pyridoxamine; Pyridoxine phosphate; Pyridoxamine phosphate; 4-Pyridoxate; 4-Pyridoxolactone; 2-(Acetamidomethylene)succinate; 3-Hydroxy-2-methylpyridine-5-carboxylate; 4-Phospho-D-erythronate; 2-(Hydroxymethyl)-4-oxobutanoate; 3-Hydroxy-2-methylpyridine-4,5-dicarboxylate; 2-(Hydroxymethyl)-3-(acetamidomethylene)succinate; 3-Hydroxy-4-hydroxymethyl-2-methylpyridine-5-carboxylate; 2-Methyl-3-hydroxy-5-formylpyridine-4-carboxylate; Isopyridoxal; 5-Pyridoxolactone; 2-Oxo-3-hydroxy-4-phosphobutanoate; O-Phospho-4-hydroxy-L-threonine; 4-Hydroxy-L-threonine; 2-Amino-3-oxo-4-phosphonooxybutyrate; 3-Amino-2-oxopropyl phosphate

Name of this pathway: Vitamin B6 metabolism - Rhodobacter capsulatus
KEGG pathway rcp00750
Class: Metabolism > Metabolism of cofactors and vitamins

## Related pathways
* Glycolysis / Gluconeogenesis; Pentose phosphate pathway; Glyoxylate and dicarboxylate metabolism; Butanoate metabolism; Thiamine metabolism
